Organism: Aegilops tauschii
Source: MapMan bin assignment (PLAZA 5.0)

Genes assigned to this bin (5):
AET1Gv20869100, AET2Gv20703500, AET6Gv20244600, AET6Gv20739200, AET7Gv20517900

MapMan bin: Cell wall organisation > cellulose > cellulose modification > class-B endo-1,4-beta-glucanase
Identifier: 21.1.3.1
Parent bin: Cell wall organisation > cellulose > cellulose modification
